Porphyrin and chlorophyll metabolism in Caloranaerobacter azorensis H53214
Subsystem of Caloranaerobacter_azorensis_H53214_SEED_model (LuisSoares/MMinte), a genome-scale metabolic model of Caloranaerobacter azorensis H53214. It holds 30 reactions and 25 genes.
The model file names no subsystems; reactions are grouped by the subsystem or pathway that their identifiers have in BiGG, VMH, KEGG or MetaCyc, so a group may be only a fragment of its pathway.

reaction | equation | compartment | EC | gene rule | PMID
ATP:cob(I)yrinic acid-a,c-diamide Cobeta-adenosyltransferase | ATP + H+ + Cob(I)yrinate diamide <=> Triphosphate + Adenosyl cobyrinate diamide | cytosol_0 | 2.5.1.17 | fig|1156417.3.peg.1766 or fig|1156417.3.peg.1071 | -
ATP:cobinamide Cobeta-adenosyltransferase | ATP + H+ + Cobinamide <=> Triphosphate + Adenosyl cobinamide | cytosol_0 | 2.5.1.17 | fig|1156417.3.peg.1766 or fig|1156417.3.peg.1071 | -
Adenosyl cobinamide kinase | ATP + Adenosyl cobinamide <=> ADP + H+ + Adenosyl cobinamide phosphate | cytosol_0 | 2.7.1.156 | fig|1156417.3.peg.1467 | -
adenosylcobyric acid:(R)-1-aminopropan-2-yl phosphate ligase | ATP + (R)-1-Aminopropan-2-yl phosphate + Adenosylcobyric acid <=> ADP + Phosphate + H+ + Adenosyl cobinamide phosphate | cytosol_0 | 6.3.1.10 | fig|1156417.3.peg.1472 | -
Adenosyl cobinamide phosphate guanyltransferase | GTP + Adenosyl cobinamide phosphate <=> PPi + H+ + Adenosylcobinamide-GDP | cytosol_0 | 2.7.7.62 | fig|1156417.3.peg.1467 | -
Adenosylcobalamin 5'-phosphate synthase | alpha-Ribazole + Adenosylcobinamide-GDP <=> H+ + GMP + Calomide | cytosol_0 | 2.7.8.26 | fig|1156417.3.peg.1466 or RefSeq.1156417.3.AZTB01000034.CDS.16543.17277.rev | -
rxn04413 | GTP + Adenosyl cobinamide <=> GDP + H+ + Adenosyl cobinamide phosphate | cytosol_0 | 2.7.1.156 | fig|1156417.3.peg.1467 | -
adenosylcobyric acid:(R)-1-aminopropan-2-ol ligase (ADP-forming) | ATP + 1-Aminopropan-2-ol + Adenosylcobyric acid <=> ADP + Phosphate + H+ + Adenosyl cobinamide | cytosol_0 | 6.3.1.10 | fig|1156417.3.peg.1472 | -
adenosylcobyric acid synthase (glutamine-hydrolysing) | 4 H2O + 4 ATP + 4 L-Glutamine + Adenosyl cobyrinate diamide <=> 4 ADP + 4 Phosphate + 4 L-Glutamate + 4 H+ + Adenosylcobyric acid | cytosol_0 | 6.3.5.10 | fig|1156417.3.peg.1800 | -
rxn06887 | 2 H2O + 2 ATP + 2 L-Glutamine + Hydrogenobyrinate <=> 2 ADP + 2 Phosphate + 2 L-Glutamate + 2 H+ + Hydrogenobyrinate diamide | cytosol_0 | 6.3.5.9 | RefSeq.1156417.3.AZTB01000016.CDS.25453.26799.fwd or RefSeq.1156417.3.AZTB01000016.CDS.25004.25447.fwd | -
L-Glutamate:tRNA(Glu) ligase (AMP-forming) | ATP + L-Glutamate + tRNA-Glu => PPi + AMP + H+ + L-Glutamyl-tRNA-Glu | cytosol_0 | 6.1.1.17, 6.1.1.24 | RefSeq.1156417.3.AZTB01000069.CDS.3370.4851.fwd or fig|1156417.3.peg.2105 | -
L glutamate semialdehyde NADP oxidoreductaseL glutamyl tRNAGlu forming | NADPH + H+ + L-Glutamyl-tRNA-Glu <=> NADP + L-Glutamate1-semialdehyde + tRNA-Glu | cytosol_0 | 1.2.1.70 | fig|1156417.3.peg.1807 | -
(S)-4-Amino-5-oxopentanoate 4,5-aminomutase | 5-Aminolevulinate <=> L-Glutamate1-semialdehyde | cytosol_0 | 5.4.3.8 | RefSeq.1156417.3.AZTB01000031.CDS.28408.29619.rev | -
5 aminolevulinate hydro lyase adding 5 aminolevulinate and cyclizing porphobilinogen forming | 2 5-Aminolevulinate => 2 H2O + H+ + Porphobilinogen | cytosol_0 | 4.2.1.24 | fig|1156417.3.peg.1813 | -
porphobilinogen 4 2 carboxyethyl 3 carboxymethylpyrrol 2 ylmethyltransferase hydrolysing | H2O + 4 Porphobilinogen => 4 NH3 + Hydroxymethylbilane | cytosol_0 | 2.5.1.61, 4.3.1.8 | fig|1156417.3.peg.1811 | -
Hydroxymethylbilane hydro-lyase(cyclizing) | Hydroxymethylbilane <=> H2O + UroporphyrinogenIII | cytosol_0 | 4.2.1.75 | fig|1156417.3.peg.1812 | -
Uroporphyrinogen-III carboxy-lyase | 4 H+ + UroporphyrinogenIII => 4 CO2 + CoproporphyrinogenIII | cytosol_0 | 4.1.1.37 | unknown gene | -
Coproporphyrinogen:oxygen oxidoreductase(decarboxylating) | O2 + 2 H+ + CoproporphyrinogenIII <=> 2 H2O + 2 CO2 + ProtoporphyrinogenIX | cytosol_0 | 1.3.3.3 | fig|1156417.3.peg.193 | -
Protoporphyrinogen-IX:oxygen oxidoreductase | 2 ProtoporphyrinogenIX + 3 O2 => 6 H2O + 2 Protoporphyrin | cytosol_0 | 1.3.3.4 | unknown gene | -
protoheme ferro lyase protoporphyrin forming | Fe2+ + Protoporphyrin => 2 H+ + Heme | cytosol_0 | 4.99.1.1 | unknown gene | -
L-threonine-O-3-phosphate carboxy-lyase | H+ + L-Threonine phosphate => CO2 + (R)-1-Aminopropan-2-yl phosphate | cytosol_0 | 4.1.1.81 | fig|1156417.3.peg.1471 | -
precorrin-8X methylmutase | 2 H+ + Cobalt-precorrin 8 <=> Cobyrinate | cytosol_0 | 5.4.1.2, 5.4.99.60 | fig|1156417.3.peg.663 or RefSeq.1156417.3.AZTB01000010.CDS.12832.14559.rev | -
S Adenosyl L methionine 1 precorrin 6Y C5 15 methyltransferase C 12 decarboxylating | 2 S-Adenosyl-L-methionine + Precorrin 6B <=> CO2 + 2 S-Adenosyl-homocysteine + 2 H+ + Precorrin 8 | cytosol_0 | 2.1.1.132 | fig|1156417.3.peg.1803 | -
rxn07588 | S-Adenosyl-L-methionine + Cobalt-precorrin 6B <=> S-Adenosyl-homocysteine + H+ + Cobalt-precorrin 7 | cytosol_0 | 2.1.1.-, 2.1.1.132 | fig|1156417.3.peg.1803 | -
Precorrin 8X 11,12-methylmutase | 3 H+ + Precorrin 8 <=> Hydrogenobyrinate | cytosol_0 | 5.4.1.2, 5.4.99.61 | fig|1156417.3.peg.663 or RefSeq.1156417.3.AZTB01000010.CDS.12832.14559.rev | -
Nicotinate nucleotide dimethylbenzimidazole phospho D ribosyltransferase | Nicotinate ribonucleotide + Dimethylbenzimidazole <=> H+ + Niacin + alpha-Ribazole 5'-phosphate | cytosol_0 | 2.4.2.21 | fig|1156417.3.peg.1250 or RefSeq.1156417.3.AZTB01000026.CDS.14617.15663.fwd | -
alpha-ribazole 5-phosphate phosphatase | H2O + alpha-Ribazole 5'-phosphate => Phosphate + alpha-Ribazole | cytosol_0 | 3.1.3.73 | fig|1156417.3.peg.1465 | -
S-Adenosyl-L-methionine:uroporphyrin-III C-methyltransferase | Precorrin 2 + NAD => 2 H+ + Sirohydrochlorin + NADH | cytosol_0 | 1.3.1.76 | unknown gene | -
sirohydrochlorin cobalt-lyase | Co2+ + Sirohydrochlorin <=> 2 H+ + Cobalt-precorrin 2 | cytosol_0 | 4.99.1.3 | fig|1156417.3.peg.1798 | -
S-Adenosyl-L-methionine:uroporphyrin-III C-methyltransferase | Sirohydrochlorin + Fe2+ => 2 H+ + Siroheme | cytosol_0 | 4.99.1.4 | unknown gene | -

Genes: fig|1156417.3.peg.1472, fig|1156417.3.peg.1811, fig|1156417.3.peg.1812, fig|1156417.3.peg.1766, fig|1156417.3.peg.1071, RefSeq.1156417.3.AZTB01000016.CDS.25453.26799.fwd, RefSeq.1156417.3.AZTB01000016.CDS.25004.25447.fwd, RefSeq.1156417.3.AZTB01000069.CDS.3370.4851.fwd, fig|1156417.3.peg.2105, fig|1156417.3.peg.1813, fig|1156417.3.peg.1471, fig|1156417.3.peg.1467, RefSeq.1156417.3.AZTB01000031.CDS.28408.29619.rev, fig|1156417.3.peg.1800, fig|1156417.3.peg.663, RefSeq.1156417.3.AZTB01000010.CDS.12832.14559.rev, fig|1156417.3.peg.1803, fig|1156417.3.peg.1798, fig|1156417.3.peg.1465, fig|1156417.3.peg.193, fig|1156417.3.peg.1466, RefSeq.1156417.3.AZTB01000034.CDS.16543.17277.rev, fig|1156417.3.peg.1250, RefSeq.1156417.3.AZTB01000026.CDS.14617.15663.fwd, fig|1156417.3.peg.1807